Pathway: Citrate cycle (TCA cycle) - Candidatus Thiocaldithrix dubininis
KEGG pathway tdu00020
Organism: Candidatus Thiocaldithrix dubininis (Prokaryotes > Bacteria > other Gammaproteobacteria > Thiocaldithrix)
Derived from the reference map by orthology, which does not show that the pathway is active here.
Class: Metabolism > Carbohydrate metabolism

Citrate cycle (TCA cycle, Krebs cycle) (module M00009, complete in this genome)
1. Acetyl-CoA + Oxaloacetate <=> Citrate. Citrate + CoA <=> Acetyl-CoA + H2O + Oxaloacetate (R00351, EC 2.3.3.1, 2.3.3.5). Catalysed by citrate synthase: QJT80_06065; 2-methylcitrate synthase: prpC (QJT80_03430).
2. Citrate <=> Isocitrate. Citrate <=> cis-Aconitate + H2O (R01325, EC 4.2.1.3). Catalysed by aconitate hydratase 2 / 2-methylisocitrate dehydratase: acnB (QJT80_06070). Then: Isocitrate <=> cis-Aconitate + H2O (R01900, EC 4.2.1.3). Catalysed by aconitate hydratase 2 / 2-methylisocitrate dehydratase: acnB. Alternatively: Citrate <=> Isocitrate (R01324, EC 4.2.1.3). Catalysed by aconitate hydratase 2 / 2-methylisocitrate dehydratase: acnB.
3. Isocitrate => 2-Oxoglutarate. Isocitrate + NADP+ <=> Oxalosuccinate + NADPH + H+ (R01899, EC 1.1.1.42). Catalysed by isocitrate dehydrogenase: icd (QJT80_05910), QJT80_07550. Then: Oxalosuccinate <=> 2-Oxoglutarate + CO2 (R00268, EC 1.1.1.42). Catalysed by isocitrate dehydrogenase: icd, QJT80_07550. Alternatively: Isocitrate + NADP+ <=> 2-Oxoglutarate + CO2 + NADPH + H+ (R00267, EC 1.1.1.42). Catalysed by isocitrate dehydrogenase: icd, QJT80_07550.
4. 2-Oxoglutarate + Enzyme N6-(lipoyl)lysine => [Dihydrolipoyllysine-residue succinyltransferase] S-succinyldihydrolipoyllysine. 2-Oxoglutarate + Thiamin diphosphate <=> 3-Carboxy-1-hydroxypropyl-ThPP + CO2 (R00621, EC 1.2.4.2). Catalysed by 2-oxoglutarate dehydrogenase E1 component: QJT80_04075, QJT80_05795. Then: 3-Carboxy-1-hydroxypropyl-ThPP + Enzyme N6-(lipoyl)lysine <=> [Dihydrolipoyllysine-residue succinyltransferase] S-succinyldihydrolipoyllysine + Thiamin diphosphate (R03316, EC 1.2.4.2). Catalysed by 2-oxoglutarate dehydrogenase E1 component: QJT80_04075, QJT80_05795. Alternatively: 2-Oxoglutarate + Enzyme N6-(lipoyl)lysine <=> [Dihydrolipoyllysine-residue succinyltransferase] S-succinyldihydrolipoyllysine + CO2 (R01700, EC 1.2.4.2). Catalysed by 2-oxoglutarate dehydrogenase E1 component: QJT80_04075, QJT80_05795.
5. [Dihydrolipoyllysine-residue succinyltransferase] S-succinyldihydrolipoyllysine <=> Succinyl-CoA + Enzyme N6-(dihydrolipoyl)lysine. Succinyl-CoA + Enzyme N6-(dihydrolipoyl)lysine <=> CoA + [Dihydrolipoyllysine-residue succinyltransferase] S-succinyldihydrolipoyllysine (R02570, EC 2.3.1.61). Catalysed by 2-oxoglutarate dehydrogenase E2 component (dihydrolipoamide succinyltransferase): odhB (QJT80_06045).
6. Enzyme N6-(dihydrolipoyl)lysine <=> Enzyme N6-(lipoyl)lysine. Enzyme N6-(dihydrolipoyl)lysine + NAD+ <=> Enzyme N6-(lipoyl)lysine + NADH + H+ (R07618, EC 1.8.1.4). Catalysed by dihydrolipoyl dehydrogenase: lpdA (QJT80_06050), lpdA (QJT80_10910).
7. Succinyl-CoA <=> Succinate. ATP + Succinate + CoA <=> ADP + Orthophosphate + Succinyl-CoA (R00405, EC 6.2.1.5). Catalysed by succinyl-CoA synthetase alpha subunit: sucD (QJT80_06060); succinyl-CoA synthetase beta subunit: sucC (QJT80_06055).
8. Succinate <=> Fumarate. Quinone + Succinate <=> Hydroquinone + Fumarate (R02164, EC 1.3.5.1). Catalysed by succinate dehydrogenase flavoprotein subunit: sdhA (QJT80_05775); succinate dehydrogenase iron-sulfur subunit: QJT80_05770; succinate dehydrogenase cytochrome b subunit: sdhC (QJT80_05785); succinate dehydrogenase membrane anchor subunit: sdhD (QJT80_05780), sdhD (QJT80_05865).
9. Fumarate <=> (S)-Malate. (S)-Malate <=> Fumarate + H2O (R01082, EC 4.2.1.2). Catalysed by fumarate hydratase, class I: QJT80_10855.
10. (S)-Malate => Oxaloacetate. (S)-Malate + Quinone <=> Oxaloacetate + Hydroquinone (R00361, EC 1.1.5.4). Catalysed by malate dehydrogenase (quinone): mqo (QJT80_09700).

Pyruvate oxidation, pyruvate => acetyl-CoA (module M00307, complete in this genome)
1. Pyruvate + Thiamin diphosphate => 2-(alpha-Hydroxyethyl)thiamine diphosphate. Pyruvate + Thiamin diphosphate <=> 2-(alpha-Hydroxyethyl)thiamine diphosphate + CO2 (R00014, EC 1.2.4.1). Catalysed by pyruvate dehydrogenase E1 component: aceE (QJT80_10900).
2. 2-(alpha-Hydroxyethyl)thiamine diphosphate + Enzyme N6-(lipoyl)lysine <=> [Dihydrolipoyllysine-residue acetyltransferase] S-acetyldihydrolipoyllysine + Thiamin diphosphate (R03270, EC 1.2.4.1). Catalysed by pyruvate dehydrogenase E1 component: aceE.
3. [Dihydrolipoyllysine-residue acetyltransferase] S-acetyldihydrolipoyllysine <=> Acetyl-CoA + Enzyme N6-(dihydrolipoyl)lysine. Acetyl-CoA + Enzyme N6-(dihydrolipoyl)lysine <=> CoA + [Dihydrolipoyllysine-residue acetyltransferase] S-acetyldihydrolipoyllysine (R02569, EC 2.3.1.12). Catalysed by pyruvate dehydrogenase E2 component (dihydrolipoyllysine-residue acetyltransferase): aceF (QJT80_10905).
* Alternative to steps 1-3: Pyruvate => Acetyl-CoA. Pyruvate + CoA + NAD+ <=> Acetyl-CoA + CO2 + NADH + H+ (R00209, EC 1.2.1.104). Catalysed by pyruvate dehydrogenase E1 component: aceE; dihydrolipoyl dehydrogenase: lpdA; pyruvate dehydrogenase E2 component (dihydrolipoyllysine-residue acetyltransferase): aceF.
4. Enzyme N6-(dihydrolipoyl)lysine <=> Enzyme N6-(lipoyl)lysine. Reaction R07618 (lpdA), as in step 6 of module M00009.

Further reactions
* Oxaloacetate => Phosphoenolpyruvate. ATP + Oxaloacetate <=> ADP + Phosphoenolpyruvate + CO2 (R00341, EC 4.1.1.49). Catalysed by phosphoenolpyruvate carboxykinase (ATP): pckA (QJT80_09070).
* Pyruvate => Oxaloacetate. ATP + Pyruvate + HCO3- <=> ADP + Orthophosphate + Oxaloacetate (R00344, EC 6.4.1.1). Catalysed by pyruvate carboxylase: QJT80_13245.

Modules complete in this genome
* Citrate cycle, first carbon oxidation, oxaloacetate => 2-oxoglutarate (M00010)
* Citrate cycle, second carbon oxidation, 2-oxoglutarate => oxaloacetate (M00011)
* Gluconeogenesis, oxaloacetate => fructose-6P (M00003)
* Citrate cycle (TCA cycle, Krebs cycle) (M00009)
* Pyruvate oxidation, pyruvate => acetyl-CoA (M00307)
* Methylcitrate cycle (M00982)
